EMBL GEMs Enterococcus italicus DSM 15952: NAD Metabolism
Organism: Enterococcus italicus DSM 15952
5 reactions and 4 genes.
The model file names no subsystems; reactions are grouped by the subsystem or pathway that their identifiers have in BiGG, VMH, KEGG or MetaCyc, so a group may be only a fragment of its pathway.

1. Nicotinate-mononucleotide adenylyltransferase, EC 6.3.5.1
   ATP + Deamino-NAD+ + L-Glutamine + H2O → AMP + L-Glutamate + H+ + NAD+ + Diphosphate  (cytosol)
   Genes: mnmA [WP_040366125_1]

2. Nicotinamide ribonucleotide phosphohydrolase, EC 3.1.3.5
   H2O + NMN → Phosphate + N Ribosylnicotinamide C11H15N2O5  (cytosol)
   Genes: WP_007208858.1

3. Purine nucleoside phosphorylase, EC 2.4.2.1
   Phosphate + N Ribosylnicotinamide C11H15N2O5 ⇌ H+ + Nicotinamide + Alpha-D-Ribose 1-phosphate  (cytosol)
   Genes: deoD [WP_007207642_1] or WP_007207643.1

4. Nucleotide phosphatase, EC 2.4.2.1
   H+ + Nicotinate + Alpha-D-Ribose 1-phosphate → Phosphate + Nicotinate D-ribonucleoside  (cytosol)

5. Nicotinate D-ribonucleotide synthase (ATP), EC 2.7.1.173
   ATP + Nicotinate D-ribonucleoside → ADP + H+ + Nicotinate D-ribonucleotide  (cytosol)
   Genes: WP_007208858.1